A KEGG organism pathway
Organism: Cupriavidus pauculus (Prokaryotes > Bacteria > Betaproteobacteria > Cupriavidus)
Derived from the reference map by orthology, which does not show that the pathway is active here.

Reaction sequence 1:
1) Acetyl-CoA + Oxaloacetate <=> Citrate. Citrate + CoA <=> Acetyl-CoA + H2O + Oxaloacetate (R00351, EC 2.3.3.1, 2.3.3.5). Catalysed by citrate synthase: gltA (EHF44_10960), EHF44_14660, EHF44_19275; 2-methylcitrate synthase: EHF44_13395.
2) Citrate <=> Isocitrate. Citrate <=> cis-Aconitate + H2O (R01325, EC 4.2.1.3). Catalysed by aconitate hydratase: acnA (EHF44_10910); aconitate hydratase 2 / 2-methylisocitrate dehydratase: acnB (EHF44_23505). Then: Isocitrate <=> cis-Aconitate + H2O (R01900, EC 4.2.1.3). Catalysed by aconitate hydratase: acnA; aconitate hydratase 2 / 2-methylisocitrate dehydratase: acnB. Alternatively: Citrate <=> Isocitrate (R01324, EC 4.2.1.3). Catalysed by aconitate hydratase: acnA; aconitate hydratase 2 / 2-methylisocitrate dehydratase: acnB.
3) Isocitrate => 2-Oxoglutarate. Isocitrate + NADP+ <=> Oxalosuccinate + NADPH + H+ (R01899, EC 1.1.1.42). Catalysed by isocitrate dehydrogenase: EHF44_08575, EHF44_22915. Then: Oxalosuccinate <=> 2-Oxoglutarate + CO2 (R00268, EC 1.1.1.42). Catalysed by isocitrate dehydrogenase: EHF44_08575, EHF44_22915. Alternatively: Isocitrate + NADP+ <=> 2-Oxoglutarate + CO2 + NADPH + H+ (R00267, EC 1.1.1.42). Catalysed by isocitrate dehydrogenase: EHF44_08575, EHF44_22915.
4) 2-Oxoglutarate + Enzyme N6-(lipoyl)lysine => [Dihydrolipoyllysine-residue succinyltransferase] S-succinyldihydrolipoyllysine. 2-Oxoglutarate + Thiamin diphosphate <=> 3-Carboxy-1-hydroxypropyl-ThPP + CO2 (R00621, EC 1.2.4.2). Catalysed by 2-oxoglutarate dehydrogenase E1 component: EHF44_12505. Then: 3-Carboxy-1-hydroxypropyl-ThPP + Enzyme N6-(lipoyl)lysine <=> [Dihydrolipoyllysine-residue succinyltransferase] S-succinyldihydrolipoyllysine + Thiamin diphosphate (R03316, EC 1.2.4.2). Catalysed by 2-oxoglutarate dehydrogenase E1 component: EHF44_12505. Alternatively: 2-Oxoglutarate + Enzyme N6-(lipoyl)lysine <=> [Dihydrolipoyllysine-residue succinyltransferase] S-succinyldihydrolipoyllysine + CO2 (R01700, EC 1.2.4.2). Catalysed by 2-oxoglutarate dehydrogenase E1 component: EHF44_12505.
5) [Dihydrolipoyllysine-residue succinyltransferase] S-succinyldihydrolipoyllysine <=> Succinyl-CoA + Enzyme N6-(dihydrolipoyl)lysine. Succinyl-CoA + Enzyme N6-(dihydrolipoyl)lysine <=> CoA + [Dihydrolipoyllysine-residue succinyltransferase] S-succinyldihydrolipoyllysine (R02570, EC 2.3.1.61). Catalysed by 2-oxoglutarate dehydrogenase E2 component (dihydrolipoamide succinyltransferase): odhB (EHF44_12510).
6) Enzyme N6-(dihydrolipoyl)lysine <=> Enzyme N6-(lipoyl)lysine. Enzyme N6-(dihydrolipoyl)lysine + NAD+ <=> Enzyme N6-(lipoyl)lysine + NADH + H+ (R07618, EC 1.8.1.4). Catalysed by dihydrolipoyl dehydrogenase: EHF44_24860, lpdA (EHF44_18940), lpdA (EHF44_15510), lpdA (EHF44_12515).
7) Succinyl-CoA <=> Succinate. ATP + Succinate + CoA <=> ADP + Orthophosphate + Succinyl-CoA (R00405, EC 6.2.1.5). Catalysed by succinyl-CoA synthetase alpha subunit: sucD (EHF44_03055), sucD (EHF44_18770); succinyl-CoA synthetase beta subunit: EHF44_03050, EHF44_18765. Alternatively: Succinyl-CoA + Acetate <=> Acetyl-CoA + Succinate (R10343, EC 2.8.3.18). Catalysed by succinyl-CoA:acetate CoA-transferase: EHF44_24825.
8) Succinate <=> Fumarate. Quinone + Succinate <=> Hydroquinone + Fumarate (R02164, EC 1.3.5.1). Catalysed by succinate dehydrogenase flavoprotein subunit: EHF44_10945; succinate dehydrogenase iron-sulfur subunit: EHF44_10950; succinate dehydrogenase cytochrome b subunit: sdhC (EHF44_10935); succinate dehydrogenase membrane anchor subunit: sdhD (EHF44_10940).
9) Fumarate <=> (S)-Malate. (S)-Malate <=> Fumarate + H2O (R01082, EC 4.2.1.2). Catalysed by fumarate hydratase, class I: EHF44_11405; fumarate hydratase, class II: fumC (EHF44_21580).
10) (S)-Malate <=> Oxaloacetate. (S)-Malate + NAD+ <=> Oxaloacetate + NADH + H+ (R00342, EC 1.1.1.37). Catalysed by malate dehydrogenase: EHF44_10925.

Reaction sequence 2:
1) Pyruvate + Thiamin diphosphate => 2-(alpha-Hydroxyethyl)thiamine diphosphate. Pyruvate + Thiamin diphosphate <=> 2-(alpha-Hydroxyethyl)thiamine diphosphate + CO2 (R00014, EC 1.2.4.1). Catalysed by pyruvate dehydrogenase E1 component: aceE (EHF44_15525), mdeB (EHF44_26025), mdeB (EHF44_26225).
2) 2-(alpha-Hydroxyethyl)thiamine diphosphate + Enzyme N6-(lipoyl)lysine <=> [Dihydrolipoyllysine-residue acetyltransferase] S-acetyldihydrolipoyllysine + Thiamin diphosphate (R03270, EC 1.2.4.1). Catalysed by pyruvate dehydrogenase E1 component: aceE, mdeB.
3) [Dihydrolipoyllysine-residue acetyltransferase] S-acetyldihydrolipoyllysine <=> Acetyl-CoA + Enzyme N6-(dihydrolipoyl)lysine. Acetyl-CoA + Enzyme N6-(dihydrolipoyl)lysine <=> CoA + [Dihydrolipoyllysine-residue acetyltransferase] S-acetyldihydrolipoyllysine (R02569, EC 2.3.1.12). Catalysed by pyruvate dehydrogenase E2 component (dihydrolipoyllysine-residue acetyltransferase): aceF (EHF44_15520), EHF44_26230.
  Alternative to steps 1-3: Pyruvate => Acetyl-CoA. Pyruvate + CoA + NAD+ <=> Acetyl-CoA + CO2 + NADH + H+ (R00209, EC 1.2.1.104). Catalysed by pyruvate dehydrogenase E1 component: aceE, mdeB; dihydrolipoyl dehydrogenase: EHF44_24860, lpdA; pyruvate dehydrogenase E2 component (dihydrolipoyllysine-residue acetyltransferase): aceF, EHF44_26230.
4) Enzyme N6-(dihydrolipoyl)lysine <=> Enzyme N6-(lipoyl)lysine. Reaction R07618 (EHF44_24860, lpdA), as in step 6 of reaction sequence 1.

Further reactions:
  Oxaloacetate => Phosphoenolpyruvate. GTP + Oxaloacetate <=> GDP + Phosphoenolpyruvate + CO2 (R00431, EC 4.1.1.32). Catalysed by phosphoenolpyruvate carboxykinase (GTP): EHF44_05555.
  Oxaloacetate => Phosphoenolpyruvate. ITP + Oxaloacetate <=> IDP + Phosphoenolpyruvate + CO2 (R00726, EC 4.1.1.32). Catalysed by phosphoenolpyruvate carboxykinase (GTP): EHF44_05555.

Compounds on the reference map, across all species:
Pyruvate; Acetyl-CoA; 2-Oxoglutarate; Oxaloacetate; Succinate; Thiamin diphosphate; Phosphoenolpyruvate; Succinyl-CoA; Fumarate; (S)-Malate; Citrate; Isocitrate; cis-Aconitate; 2-(alpha-Hydroxyethyl)thiamine diphosphate; Oxalosuccinate; 3-Carboxy-1-hydroxypropyl-ThPP; Enzyme N6-(lipoyl)lysine; Enzyme N6-(dihydrolipoyl)lysine; [Dihydrolipoyllysine-residue succinyltransferase] S-succinyldihydrolipoyllysine; [Dihydrolipoyllysine-residue acetyltransferase] S-acetyldihydrolipoyllysine

The pathway described above: Citrate cycle (TCA cycle) - Cupriavidus pauculus
KEGG pathway cpau00020
Class: Metabolism > Carbohydrate metabolism

The citrate cycle (TCA cycle, Krebs cycle) is an important aerobic pathway for the final steps of the oxidation of carbohydrates and fatty acids. The cycle starts with acetyl-CoA, the activated form of acetate, derived from glycolysis and pyruvate oxidation for carbohydrates and from beta oxidation of fatty acids. The two-carbon acetyl group in acetyl-CoA is transferred to the four-carbon compound of oxaloacetate to form the six-carbon compound of citrate. In a series of reactions two carbons in citrate are oxidized to CO2 and the reaction pathway supplies NADH for use in the oxidative phosphorylation and other metabolic processes. The pathway also supplies important precursor metabolites including 2-oxoglutarate. At the end of the cycle the remaining four-carbon part is transformed back to oxaloacetate. According to the genome sequence data, many organisms seem to lack genes for the full cycle, but contain genes for specific segments.

Modules complete in this genome:
  Citrate cycle, first carbon oxidation, oxaloacetate => 2-oxoglutarate (M00010)
  Citrate cycle, second carbon oxidation, 2-oxoglutarate => oxaloacetate (M00011)
  Gluconeogenesis, oxaloacetate => fructose-6P (M00003)
  Citrate cycle (TCA cycle, Krebs cycle) (M00009)
  Pyruvate oxidation, pyruvate => acetyl-CoA (M00307)
  Methylcitrate cycle (M00982)

Related pathways:
  Glycolysis / Gluconeogenesis; Ascorbate and aldarate metabolism; Fatty acid biosynthesis; Fatty acid degradation; Oxidative phosphorylation; Arginine biosynthesis; Alanine, aspartate and glutamate metabolism; Valine, leucine and isoleucine degradation; Tyrosine metabolism; D-Amino acid metabolism; Glyoxylate and dicarboxylate metabolism
